Fatty acid biosynthesis in Cellulophaga algicola DSM 14237

Class: Lipid metabolism. Proteins placed by automatic annotation (unreviewed entries).

Member: beta-ketoacyl-[acyl-carrier-protein] synthase III (EC 2.3.1.180). Genes: fabH (Celal_2415, E6X878), fabH (Celal_1340, E6X8Q9)
  malonyl-[ACP] + acetyl-CoA + H(+) = 3-oxobutanoyl-[ACP] + CO2 + CoA [RHEA:12080]
Member: 3-oxoacyl-[acyl-carrier-protein] reductase (EC 1.1.1.100). Genes: Celal_4162 (E6XFD1)
  a (3R)-hydroxyacyl-[ACP] + NADP(+) = a 3-oxoacyl-[ACP] + NADPH + H(+) [RHEA:17397]
Member: beta-ketoacyl-[acyl-carrier-protein] synthase I (EC 2.3.1.41); beta-ketoacyl-[acyl-carrier-protein] synthase II (EC 2.3.1.179). Genes: Celal_1279 (E6X7Z6), Celal_3002 (E6XEI7)
  a fatty acyl-[ACP] + malonyl-[ACP] + H(+) = a 3-oxoacyl-[ACP] + holo-[ACP] + CO2 [RHEA:22836]
  (9Z)-hexadecenoyl-[ACP] + malonyl-[ACP] + H(+) = 3-oxo-(11Z)-octadecenoyl-[ACP] + holo-[ACP] + CO2 [RHEA:55040]
Other members. Genes: acpP (Celal_1280, E6X7Z7), Celal_1339 (E6X8Q8), acpP (Celal_3845, E6XBH9)
